Glycerol fermentation in Cryoendolithus antarcticus

Class: Polyol metabolism. Proteins placed by automatic annotation (unreviewed entries).

Sub-pathway: glycerone phosphate from glycerol (oxidative route)
Step 2 of 2: glycerone kinase (EC 2.7.1.29); triokinase (EC 2.7.1.28). Genes: B0A48_15188 (A0A1V8SI77), B0A48_02995 (A0A1V8TLT5), B0A48_01362 (A0A1V8TT00), B0A48_00086 (A0A1V8TTI3)
  dihydroxyacetone + ATP = dihydroxyacetone phosphate + ADP + H(+) [RHEA:15773]
  D-glyceraldehyde + ATP = D-glyceraldehyde 3-phosphate + ADP + H(+) [RHEA:13941]
